Organism: Streptomyces collinus Tu 365. Proteins placed by automatic annotation (unreviewed entries).

Sub-pathway: (S)-tetrahydrodipicolinate from L-aspartate
Step 1 of 4: aspartate kinase (EC 2.7.2.4). Genes: B446_20185 (S5V6P2)
  L-aspartate + ATP = 4-phospho-L-aspartate + ADP [RHEA:23776]
Step 2 of 4: aspartate-semialdehyde dehydrogenase (EC 1.2.1.11). Genes: asd (B446_14050, S5URB7), asd (B446_20190, S5VRK8)
  L-aspartate 4-semialdehyde + phosphate + NADP(+) = 4-phospho-L-aspartate + NADPH + H(+) [RHEA:24284]
Step 3 of 4: 4-hydroxy-tetrahydrodipicolinate synthase (EC 4.3.3.7). Genes: dapA (B446_09905, S5V0U6), dapA (B446_26865, S5V2R6)
  L-aspartate 4-semialdehyde + pyruvate = (2S,4S)-4-hydroxy-2,3,4,5-tetrahydrodipicolinate + H2O + H(+) [RHEA:34171]
Step 4 of 4: 4-hydroxy-tetrahydrodipicolinate reductase (EC 1.17.1.8). Genes: dapB (B446_26840, S5V2R0)
  (S)-2,3,4,5-tetrahydrodipicolinate + NAD(+) + H2O = (2S,4S)-4-hydroxy-2,3,4,5-tetrahydrodipicolinate + NADH + H(+) [RHEA:35323]
  (S)-2,3,4,5-tetrahydrodipicolinate + NADP(+) + H2O = (2S,4S)-4-hydroxy-2,3,4,5-tetrahydrodipicolinate + NADPH + H(+) [RHEA:35331]

Sub-pathway: LL-2,6-diaminopimelate from (S)-tetrahydrodipicolinate (succinylase route)
Step 1 of 3: 2,3,4,5-tetrahydropyridine-2,6-dicarboxylate N-succinyltransferase (EC 2.3.1.117). Genes: dapD (B446_09945, S5VE39)
  (S)-2,3,4,5-tetrahydrodipicolinate + succinyl-CoA + H2O = (S)-2-succinylamino-6-oxoheptanedioate + CoA [RHEA:17325]

Sub-pathway: DL-2,6-diaminopimelate from LL-2,6-diaminopimelate
Step 1 of 1: diaminopimelate epimerase (EC 5.1.1.7). Genes: dapF (B446_27110, S5VWF3)
  (2S,6S)-2,6-diaminopimelate = meso-2,6-diaminopimelate [RHEA:15393]

Sub-pathway: L-lysine from DL-2,6-diaminopimelate
Step 1 of 1: diaminopimelate decarboxylase (EC 4.1.1.20). Genes: lysA (B446_25090, S5V9N5)
  meso-2,6-diaminopimelate + H(+) = L-lysine + CO2 [RHEA:15101]

Pathway: L-lysine biosynthesis via DAP pathway (amino-acid biosynthesis) in Streptomyces collinus Tu 365.
